16bestgem Heterosigma akashiwo: starch biosynthesis
Organism: Heterosigma akashiwo
3 reactions and 13 genes.

- α-D-glucose 6-phosphate ⇌ β-D-fructofuranose 6-phosphate in the cytosol. beta-D-Glucose 6-phosphate ketol-isomerase, encoded by (H_akashiwo_Contig32_69_6) or (H_akashiwo_Contig500_5_1) or (H_akashiwo_Contig444_10_1).
- α-D-glucopyranose 1-phosphate ⇌ D-glucopyranose 6-phosphate in the cytosol. alpha-D-Glucose 1-phosphate 1,6-phosphomutase, encoded by (H_akashiwo_Contig350_4_1 and H_akashiwo_Contig99_28_1) or (H_akashiwo_Contig1906_1_3) or (H_akashiwo_Contig3651_4_1 and H_akashiwo_Contig3651_1_1) or (H_akashiwo_Contig3651_4_1 and H_akashiwo_Contig870_8_1 and H_akashiwo_Contig3651_1_1) or (H_akashiwo_Contig350_3_1) or (H_akashiwo_Contig1089_11_1) or (H_akashiwo_Contig1906_1_4).
- ADP-α-D-glucose + a (1→4)-α-D-glucan ⇌ ADP + a (1→4)-α-D-glucan in the cytosol. ADP-glucose:1,4-alpha-D-glucan 4-alpha-D-glucosyltransferase, encoded by H_akashiwo_Contig121_4_1.

Genes: H_akashiwo_Contig121_4_1, H_akashiwo_Contig32_69_6, H_akashiwo_Contig500_5_1, H_akashiwo_Contig444_10_1, H_akashiwo_Contig350_4_1, H_akashiwo_Contig99_28_1, H_akashiwo_Contig1906_1_3, H_akashiwo_Contig3651_4_1, H_akashiwo_Contig3651_1_1, H_akashiwo_Contig870_8_1, H_akashiwo_Contig350_3_1, H_akashiwo_Contig1089_11_1, H_akashiwo_Contig1906_1_4